Pathway: RNA polymerase - Microbacterium elymi
KEGG pathway mely03020
Organism: Microbacterium elymi (Prokaryotes > Bacteria > Actinomycetota > Microbacterium)
Derived from the reference map by orthology, which does not show that the pathway is active here.
Only part of this genome's gene assignments is listed here.
Class: Genetic Information Processing > Transcription

## Genes
* L2X98_00730: DNA-directed RNA polymerase subunit alpha [K03040; EC 2.7.7.6]
* L2X98_22560: hypothetical protein [K03046; EC 2.7.7.6]
* rpoZ (L2X98_18510): DNA-directed RNA polymerase subunit omega [K03060; EC 2.7.7.6]
